Organism: Arabidopsis thaliana
Source: PlantRegMap

Targets with a motif in open or footprinted chromatin (157):
ARD3, ARF11, AT1G01260, AT1G03982, AT1G07650, AT1G13448, AT1G14240, AT1G19190, AT1G24405, AT1G27670, AT1G28580, AT1G32520, AT1G33480, AT1G49850, AT1G51402, AT1G52000, AT1G56020, AT1G57770, AT1G60630, AT1G61795, AT1G68440, AT1G68620, AT1G74940, AT1G75530, AT1G76280,
AT1G78070, AT2G03550, AT2G16790, AT2G16800, AT2G20940, AT2G20950, AT2G21820, AT2G21830, AT2G31560, AT2G32140, AT2G33360, AT2G35170, AT2G36940, AT2G42425, AT2G42485, AT2G42970, AT2G42975, AT2G43630, AT2G44380, AT2G46150, AT2G46360, AT3G03000, AT3G04140, AT3G07900, AT3G09010,
AT3G13650, AT3G13672, AT3G17060, AT3G21610, AT3G23690, AT3G25590, AT3G25600, AT3G26480, AT3G45070, AT3G46730, AT3G53400, AT3G53402, AT3G54000, AT4G14490, AT4G14500, AT4G14650, AT4G20000, AT4G21630, AT4G21640, AT4G25020, AT4G26255, AT4G36500, AT4G39600, AT5G02350, AT5G03010,
AT5G07020, AT5G10770, AT5G18260, AT5G21280, AT5G24313, AT5G27330, AT5G27340, AT5G39020, AT5G40690, AT5G41100, AT5G45275, AT5G48290, AT5G50760, AT5G55140, AT5G60370, AT5G61970, AT5G65650, ATG12A, BAM3, BGLU25, CARB, CAT3, CCL, CEP1, CS26,
CYP96A4, DGD2, DIN4, E1 ALPHA, EHD1, FC2, FOLK, FRS9, GDI2, GL22, GLU2, GSTZ2, GT72B1, HB-2, HO2, HOL1, HOS3-1, MAC5C, MEF3, MHX, MIR163, MT2A, NAC3, NAC6, NADK3,
NEK2, NET4B, NiaP, NOV, NSH3, PFK1, PGR5, PHB4, PIPK10, POK2, PRXR1, PUB43, PYK10, RCAR3, RLP30, RPT2a, SBE2.1, SCPL11, scpl20, sks18, SNF7.1, TBL2, TBP2, TLP11, UBC22,
UBQ10, UMAMIT46, UMAMIT47, VCS, WLIM1, XCT, XTH7

Regulon: HB-1 targets
Transcription factor gene: AT3G01470
